# Peptidoglycan biosynthesis - Rahnella sikkimica
KEGG pathway rox00550
Organism: Rahnella sikkimica (Prokaryotes > Bacteria > Enterobacteria > Rahnella)
Genes are placed on KEGG's reference pathway by orthology. The organism may not use every step.
Class: Metabolism > Glycan biosynthesis and metabolism

[Reactions]
* UDP-N-acetyl-alpha-D-glucosamine => UDP-N-acetyl-3-(1-carboxyvinyl)-D-glucosamine. Phosphoenolpyruvate + UDP-N-acetyl-alpha-D-glucosamine <=> UDP-N-acetyl-3-(1-carboxyvinyl)-D-glucosamine + Orthophosphate (R00660, EC 2.5.1.7). Catalysed by UDP-N-acetylglucosamine 1-carboxyvinyltransferase: BV494_19130.
* UDP-N-acetyl-3-(1-carboxyvinyl)-D-glucosamine => UDP-N-acetylmuramate. UDP-N-acetylmuramate + NAD+ <=> UDP-N-acetyl-3-(1-carboxyvinyl)-D-glucosamine + NADH + H+ (R03191, EC 1.3.1.98). Catalysed by UDP-N-acetylmuramate dehydrogenase: BV494_18280.
* UDP-N-acetylmuramate => UDP-N-acetylmuramoyl-L-alanine. ATP + UDP-N-acetylmuramate + L-Alanine <=> ADP + Orthophosphate + UDP-N-acetylmuramoyl-L-alanine (R03193, EC 6.3.2.8). Catalysed by UDP-N-acetylmuramate--alanine ligase: BV494_13435.
* UDP-N-acetylmuramoyl-L-alanine => UDP-N-acetylmuramoyl-L-alanyl-D-glutamate. ATP + UDP-N-acetylmuramoyl-L-alanine + D-Glutamate <=> ADP + Orthophosphate + UDP-N-acetylmuramoyl-L-alanyl-D-glutamate (R02783, EC 6.3.2.9). Catalysed by UDP-N-acetylmuramoylalanine--D-glutamate ligase: BV494_13450.
* UDP-N-acetylmuramoyl-L-alanyl-gamma-D-glutamyl-L-lysine + D-Alanyl-D-alanine => UDPMurNAc(oyl-L-Ala-D-gamma-Glu-L-Lys-D-Ala-D-Ala). ATP + UDP-N-acetylmuramoyl-L-alanyl-gamma-D-glutamyl-L-lysine + D-Alanyl-D-alanine <=> ADP + Orthophosphate + UDPMurNAc(oyl-L-Ala-D-gamma-Glu-L-Lys-D-Ala-D-Ala) (R04573, EC 6.3.2.10). Catalysed by UDP-N-acetylmuramoyl-tripeptide--D-alanyl-D-alanine ligase: BV494_13460.
* UDPMurNAc(oyl-L-Ala-D-gamma-Glu-L-Lys-D-Ala-D-Ala) + di-trans,poly-cis-Undecaprenyl phosphate => MurAc(oyl-L-Ala-D-gamma-Glu-L-Lys-D-Ala-D-Ala)-diphospho-undecaprenol. UDPMurNAc(oyl-L-Ala-D-gamma-Glu-L-Lys-D-Ala-D-Ala) + di-trans,poly-cis-Undecaprenyl phosphate <=> UMP + MurAc(oyl-L-Ala-D-gamma-Glu-L-Lys-D-Ala-D-Ala)-diphospho-undecaprenol (R05629, EC 2.7.8.13). Catalysed by phospho-N-acetylmuramoyl-pentapeptide-transferase: BV494_13455.
* MurAc(oyl-L-Ala-D-gamma-Glu-L-Lys-D-Ala-D-Ala)-diphospho-undecaprenol => Undecaprenyl-diphospho-N-acetylmuramoyl-(N-acetylglucosamine)-L-alanyl-gamma-D-glutamyl-L-lysyl-D-alanyl-D-alanine. MurAc(oyl-L-Ala-D-gamma-Glu-L-Lys-D-Ala-D-Ala)-diphospho-undecaprenol + UDP-N-acetyl-alpha-D-glucosamine <=> Undecaprenyl-diphospho-N-acetylmuramoyl-(N-acetylglucosamine)-L-alanyl-gamma-D-glutamyl-L-lysyl-D-alanyl-D-alanine + UDP (R05662, EC 2.4.1.227). Catalysed by UDP-N-acetylglucosamine--N-acetylmuramyl-(pentapeptide) pyrophosphoryl-undecaprenol N-acetylglucosamine transferase: BV494_13440.
* Undecaprenyl-diphospho-N-acetylmuramoyl-(N-acetylglucosamine)-L-alanyl-gamma-D-glutamyl-L-lysyl-D-alanyl-D-alanine => Undecaprenyl-diphospho-N-acetylmuramoyl-(N-acetylglucosamine)-L-alanyl-D-isoglutaminyl-L-lysyl-D-alanyl-D-alanine. ATP + Undecaprenyl-diphospho-N-acetylmuramoyl-(N-acetylglucosamine)-L-alanyl-gamma-D-glutamyl-L-lysyl-D-alanyl-D-alanine + Ammonia <=> ADP + Orthophosphate + Undecaprenyl-diphospho-N-acetylmuramoyl-(N-acetylglucosamine)-L-alanyl-D-isoglutaminyl-L-lysyl-D-alanyl-D-alanine (R05030, EC 6.3.5.13). Catalysed by lipid II isoglutaminyl synthase (glutamine-hydrolysing): BV494_22735.
* UDP-N-acetylmuramoyl-L-alanyl-D-glutamate => UDP-N-acetylmuramoyl-L-alanyl-gamma-D-glutamyl-meso-2,6-diaminopimelate. ATP + UDP-N-acetylmuramoyl-L-alanyl-D-glutamate + meso-2,6-Diaminoheptanedioate <=> ADP + Orthophosphate + UDP-N-acetylmuramoyl-L-alanyl-gamma-D-glutamyl-meso-2,6-diaminopimelate (R02788, EC 6.3.2.13). Catalysed by UDP-N-acetylmuramoyl-L-alanyl-D-glutamate--2,6-diaminopimelate ligase: BV494_13465.
* UDP-N-acetylmuramoyl-L-alanyl-gamma-D-glutamyl-meso-2,6-diaminopimelate + D-Alanyl-D-alanine => UDP-N-acetylmuramoyl-L-alanyl-D-glutamyl-6-carboxy-L-lysyl-D-alanyl-D-alanine. ATP + UDP-N-acetylmuramoyl-L-alanyl-gamma-D-glutamyl-meso-2,6-diaminopimelate + D-Alanyl-D-alanine <=> ADP + Orthophosphate + UDP-N-acetylmuramoyl-L-alanyl-D-glutamyl-6-carboxy-L-lysyl-D-alanyl-D-alanine (R04617, EC 6.3.2.10). Catalysed by UDP-N-acetylmuramoyl-tripeptide--D-alanyl-D-alanine ligase: BV494_13460.
* UDP-N-acetylmuramoyl-L-alanyl-D-glutamyl-6-carboxy-L-lysyl-D-alanyl-D-alanine + di-trans,poly-cis-Undecaprenyl phosphate => Undecaprenyl-diphospho-N-acetylmuramoyl-L-alanyl-D-glutamyl-meso-2,6-diaminopimeloyl-D-alanyl-D-alanine. UDP-N-acetylmuramoyl-L-alanyl-D-glutamyl-6-carboxy-L-lysyl-D-alanyl-D-alanine + di-trans,poly-cis-Undecaprenyl phosphate <=> UMP + Undecaprenyl-diphospho-N-acetylmuramoyl-L-alanyl-D-glutamyl-meso-2,6-diaminopimeloyl-D-alanyl-D-alanine (R05630, EC 2.7.8.13). Catalysed by phospho-N-acetylmuramoyl-pentapeptide-transferase: BV494_13455.
* Undecaprenyl-diphospho-N-acetylmuramoyl-L-alanyl-D-glutamyl-meso-2,6-diaminopimeloyl-D-alanyl-D-alanine => Undecaprenyl-diphospho-N-acetylmuramoyl-(N-acetylglucosamine)-L-alanyl-D-glutamyl-meso-2,6-diaminopimeloyl-D-alanyl-D-alanine. Undecaprenyl-diphospho-N-acetylmuramoyl-L-alanyl-D-glutamyl-meso-2,6-diaminopimeloyl-D-alanyl-D-alanine + UDP-N-acetyl-alpha-D-glucosamine <=> Undecaprenyl-diphospho-N-acetylmuramoyl-(N-acetylglucosamine)-L-alanyl-D-glutamyl-meso-2,6-diaminopimeloyl-D-alanyl-D-alanine + UDP (R05032, EC 2.4.1.227). Catalysed by UDP-N-acetylglucosamine--N-acetylmuramyl-(pentapeptide) pyrophosphoryl-undecaprenol N-acetylglucosamine transferase: BV494_13440.
* UDP-N-acetyl-3-(1-carboxyvinyl)-D-glucosamine => UDP-N-acetylmuramate. UDP-N-acetylmuramate + NADP+ <=> UDP-N-acetyl-3-(1-carboxyvinyl)-D-glucosamine + NADPH + H+ (R03192, EC 1.3.1.98). Catalysed by UDP-N-acetylmuramate dehydrogenase: BV494_18280.
* D-Alanine <=> D-Alanyl-D-alanine. ATP + 2 D-Alanine <=> ADP + Orthophosphate + D-Alanyl-D-alanine (R01150, EC 6.3.2.4). Catalysed by D-alanine-D-alanine ligase: BV494_10310, ddl (BV494_13430).
* trans,trans-Farnesyl diphosphate => di-trans,poly-cis-Undecaprenyl diphosphate. trans,trans-Farnesyl diphosphate + 8 Isopentenyl diphosphate <=> di-trans,poly-cis-Undecaprenyl diphosphate + 8 Diphosphate (R06447, EC 2.5.1.31). Catalysed by undecaprenyl diphosphate synthase: BV494_21295.
* di-trans,poly-cis-Undecaprenyl diphosphate => di-trans,poly-cis-Undecaprenyl phosphate. di-trans,poly-cis-Undecaprenyl diphosphate + H2O <=> di-trans,poly-cis-Undecaprenyl phosphate + Orthophosphate (R05627, EC 3.6.1.27). Catalysed by undecaprenyl-diphosphatase: BV494_19955; undecaprenyl-diphosphatase: BV494_07205.

[Other genes on the map]
* BV494_19205: monofunctional biosynthetic peptidoglycan transglycosylase [K03814; EC 2.4.99.28]
* BV494_15395: carboxypeptidase/penicillin-binding protein 1A [K05366; EC 2.4.99.28, 3.4.16.4]
* BV494_13135: penicillin-binding protein 1B [K05365; EC 2.4.99.28, 3.4.16.4]
* BV494_15470: penicillin-binding protein 1C [K05367; EC 2.4.99.28]
* BV494_13445: cell division protein FtsW [K03588; EC 2.4.99.28]
* BV494_11175: rod shape-determining protein RodA [K05837; EC 2.4.99.28]
* BV494_00380: penicillin-binding protein 2 [K05515; EC 3.4.16.4]
* BV494_01870: peptidoglycan synthase [K03587; EC 3.4.16.4]
* BV494_13470: peptidoglycan glycosyltransferase FtsI [K03587; EC 3.4.16.4]
* BV494_05895: serine-type D-Ala-D-Ala carboxypeptidase [K07258; EC 3.4.16.4]
* BV494_07220: serine-type D-Ala-D-Ala carboxypeptidase [K07258; EC 3.4.16.4]
* BV494_11185: serine-type D-Ala-D-Ala carboxypeptidase [K07258; EC 3.4.16.4]
* BV494_14375: serine-type D-Ala-D-Ala carboxypeptidase [K07259; EC 3.4.16.4, 3.4.21.-]
* BV494_20860: peptidase M15 [K07260; EC 3.4.17.14]
